Phenylalanine metabolism - Emydura macquarii macquarii (eastern short-necked turtle)
KEGG pathway emq00360
Organism: Emydura macquarii macquarii (eastern short-necked turtle) (Eukaryotes > Animals > Reptiles > Testudines)
The steps and any description are KEGG's general ones. This genome's genes are matched to them by orthology.
Only part of this genome's gene assignments is listed here.
Class: Metabolism > Amino acid metabolism

Reactions
Phenylpyruvate <=> L-Phenylalanine. L-Phenylalanine + 2-Oxoglutarate <=> Phenylpyruvate + L-Glutamate (R00694, EC 2.6.1.1, 2.6.1.5). Catalysed by tyrosine aminotransferase: TAT (137149807); aspartate aminotransferase, mitochondrial: GOT2 (137152327).
L-Phenylalanine => Phenylpyruvate. L-Phenylalanine + H2O + Oxygen <=> Phenylpyruvate + Ammonia + Hydrogen peroxide (R00689, EC 1.4.3.2). Catalysed by L-amino-acid oxidase: 137146376.
L-Phenylalanine => Phenethylamine. L-Phenylalanine <=> Phenethylamine + CO2 (R00699, EC 4.1.1.28). Catalysed by aromatic-L-amino-acid/L-tryptophan decarboxylase: 137140791, DDC (137154598).
